One subsystem of AGORA2 Eggerthella lenta W1BHI6, a genome-scale metabolic model of Eggerthella lenta W1BHI6, version 2.01: 12 reactions and 26 genes.

reaction | equation | compartment | EC | gene rule | PMID
L-Arogenate hydro-lyase | L-Arogenate + H+ -> CO2 + H2O + L-phenylalanine | cytosol | 4.2.1.51 | Eggerthella_lenta_W1BHI6.CDS.1107 or Eggerthella_lenta_W1BHI6.CDS.1107_CDS | -
Phenylalanine Transaminase | 2-Oxoglutarate + L-phenylalanine <-> L-glutamate + keto-phenylpyruvate | cytosol | 2.6.1.1, 2.6.1.42, 2.6.1.5, 2.6.1.57, 2.6.1.58, 2.6.1.9 | (Eggerthella_lenta_W1BHI6.CDS.2449 or Eggerthella_lenta_W1BHI6.CDS.2449_CDS) or ((Eggerthella_lenta_W1BHI6.CDS.813 or Eggerthella_lenta_W1BHI6.CDS.813_CDS) and unknown gene) | -
L-Phenylalanine Carboxy-Lyase | H+ + L-phenylalanine -> CO2 + 2-phenylethanamine | cytosol | 4.1.1.28, 4.1.1.53 | Eggerthella_lenta_W1BHI6.CDS.3045 or Eggerthella_lenta_W1BHI6.CDS.3045_CDS | -
3-deoxy-D-arabino-heptulosonate 7-phosphate synthetase | D-Erythrose 4-phosphate + H2O + Phosphoenolpyruvate -> 2-Dehydro-3-deoxy-D-arabino-heptonate 7-phosphate + phosphate | cytosol | 4.1.2.15 | unknown gene and (Eggerthella_lenta_W1BHI6.CDS.945 or Eggerthella_lenta_W1BHI6.CDS.945_CDS) and unknown gene | -
3-dehydroquinate synthase | 2-Dehydro-3-deoxy-D-arabino-heptonate 7-phosphate -> 3-Dehydroquinate + phosphate | cytosol | 4.2.3.4 | Eggerthella_lenta_W1BHI6.CDS.1813_CDS or Eggerthella_lenta_W1BHI6.CDS.1813 | -
3-dehydroquinate dehydratase, irreversible | 3-Dehydroquinate -> 3-Dehydroshikimate + H2O | cytosol | 4.2.1.10 | Eggerthella_lenta_W1BHI6.CDS.1814_CDS or Eggerthella_lenta_W1BHI6.CDS.1814 | -
shikimate dehydrogenase | 3-Dehydroshikimate + H+ + NADPH <-> NADP+ + Shikimate | cytosol | 1.1.1.25 | Eggerthella_lenta_W1BHI6.CDS.1810 or Eggerthella_lenta_W1BHI6.CDS.1810_CDS | -
shikimate kinase | ATP + Shikimate -> ADP + H+ + Shikimate 5-phosphate | cytosol | 2.7.1.71 | Eggerthella_lenta_W1BHI6.CDS.1812_CDS or Eggerthella_lenta_W1BHI6.CDS.2545_CDS or Eggerthella_lenta_W1BHI6.CDS.1812 or Eggerthella_lenta_W1BHI6.CDS.2545 | -
3-phosphoshikimate 1-carboxyvinyltransferase | Phosphoenolpyruvate + Shikimate 5-phosphate <-> 5-O-(1-Carboxyvinyl)-3-phosphoshikimate + phosphate | cytosol | 2.5.1.19 | Eggerthella_lenta_W1BHI6.CDS.193_CDS or Eggerthella_lenta_W1BHI6.CDS.193 | -
chorismate synthase | 5-O-(1-Carboxyvinyl)-3-phosphoshikimate -> chorismate + phosphate | cytosol | 4.2.3.5 | Eggerthella_lenta_W1BHI6.CDS.1811_CDS or Eggerthella_lenta_W1BHI6.CDS.1811 | -
L-arogenate:2-oxoglutarate aminotransferase | L-Arogenate + Oxaloacetate <-> L-aspartate + Prephenate | cytosol | 2.6.1.57 | Eggerthella_lenta_W1BHI6.CDS.2449_CDS or Eggerthella_lenta_W1BHI6.CDS.2449 | -
prephenate dehydratase | H+ + Prephenate -> CO2 + H2O + keto-phenylpyruvate | cytosol | 4.2.1.51 | (Eggerthella_lenta_W1BHI6.CDS.122 or Eggerthella_lenta_W1BHI6.CDS.122_CDS) or (Eggerthella_lenta_W1BHI6.CDS.1107_CDS or Eggerthella_lenta_W1BHI6.CDS.1107) | -

Genes: Eggerthella_lenta_W1BHI6.CDS.1107, Eggerthella_lenta_W1BHI6.CDS.1107_CDS, Eggerthella_lenta_W1BHI6.CDS.1811_CDS, Eggerthella_lenta_W1BHI6.CDS.1811, Eggerthella_lenta_W1BHI6.CDS.945, Eggerthella_lenta_W1BHI6.CDS.945_CDS, Eggerthella_lenta_W1BHI6.CDS.1813_CDS, Eggerthella_lenta_W1BHI6.CDS.1813, Eggerthella_lenta_W1BHI6.CDS.1814_CDS, Eggerthella_lenta_W1BHI6.CDS.1814, Eggerthella_lenta_W1BHI6.CDS.2449_CDS, Eggerthella_lenta_W1BHI6.CDS.2449, Eggerthella_lenta_W1BHI6.CDS.813, Eggerthella_lenta_W1BHI6.CDS.813_CDS, Eggerthella_lenta_W1BHI6.CDS.3045, Eggerthella_lenta_W1BHI6.CDS.3045_CDS, Eggerthella_lenta_W1BHI6.CDS.122, Eggerthella_lenta_W1BHI6.CDS.122_CDS, Eggerthella_lenta_W1BHI6.CDS.193_CDS, Eggerthella_lenta_W1BHI6.CDS.193, Eggerthella_lenta_W1BHI6.CDS.1810, Eggerthella_lenta_W1BHI6.CDS.1810_CDS, Eggerthella_lenta_W1BHI6.CDS.1812_CDS, Eggerthella_lenta_W1BHI6.CDS.2545_CDS, Eggerthella_lenta_W1BHI6.CDS.1812, Eggerthella_lenta_W1BHI6.CDS.2545

Subsystem: Phenylalanine metabolism